Paraburkholderia_fungorum_MAG_06_testmultiplegenomes (TheMEMOLab/SalmonMicrobialGenomeAtlas_SMGA): Pentose and glucuronate interconversions
Organism: Paraburkholderia fungorum
6 reactions and 6 genes.
The model file names no subsystems; reactions are grouped by the subsystem or pathway that their identifiers have in BiGG, VMH, KEGG or MetaCyc, so a group may be only a fragment of its pathway.

reaction | equation | compartment | EC | gene rule | PMID
R_rxn00213: UTP alpha D glucose 1 phosphate uridylyltransferase | UTP + D-Glucose 1-phosphate → Diphosphate + UDPglucose | cytosol | 2.7.7.9 | Paraburkholderia_fungorum_MAG_06__testmultiplegenomes.RAST.CDS.1691 | -
R_rxn00211: UDP glucose NAD plus 6 oxidoreductase | H2O + 2 NAD+ + UDPglucose ⇌ 3 H+ + 2 NADH + UDP-D-glucuronate | cytosol | 1.1.1.22 | Paraburkholderia_fungorum_MAG_06__testmultiplegenomes.RAST.CDS.2366 | -
R_rxn01044: D xylose aldose ketose isomerase | D-Xylose ⇌ D-Xylulose | cytosol | 5.3.1.5 | Paraburkholderia_fungorum_MAG_06__testmultiplegenomes.RAST.CDS.239 | -
R_rxn01199: ATP D xylulose 5 phosphotransferase | ATP + D-Xylulose → H+ + ADP + D-Xylulose 5-phosphate | cytosol | 2.7.1.17 | Paraburkholderia_fungorum_MAG_06__testmultiplegenomes.RAST.CDS.2078 | -
R_rxn01385: Xylitol NAD plus 2 oxidoreductase D xylulose forming | NAD+ + Xylitol ⇌ H+ + NADH + D-Xylulose | cytosol | 1.1.1.9 | Paraburkholderia_fungorum_MAG_06__testmultiplegenomes.RAST.CDS.2075 | -
R_rxn01122: D altronate hydro lyase 2 dehydro 3 deoxy D gluconate forming | D-Altronate → H2O + 2-Dehydro-3-deoxy-D-gluconate | cytosol | 4.2.1.7 | Paraburkholderia_fungorum_MAG_06__testmultiplegenomes.RAST.CDS.2432 | -